Pentose phosphate pathway in Alicyclobacillus kakegawensis NBRC 103104
Subsystem of EMBL GEMs Alicyclobacillus kakegawensis NBRC 103104, a genome-scale metabolic model of Alicyclobacillus kakegawensis NBRC 103104. It holds 10 reactions and 14 genes.
The model file names no subsystems; reactions are grouped by the subsystem or pathway that their identifiers have in BiGG, VMH, KEGG or MetaCyc, so a group may be only a fragment of its pathway.

reaction | equation | compartment | EC | gene rule | PMID
EDA: 2-dehydro-3-deoxy-phosphogluconate aldolase | 2-Dehydro-3-deoxy-D-gluconate 6-phosphate -> Glyceraldehyde 3-phosphate + Pyruvate | cytosol | 4.1.2.55 | WP_067934072.1 | -
TALA: Transaldolase | Glyceraldehyde 3-phosphate + Sedoheptulose 7-phosphate <-> D-Erythrose 4-phosphate + D-Fructose 6-phosphate | cytosol | 2.2.1.2 | WP_067930221.1 or WP_067933296.1 | -
TKT2: Transketolase | D-Erythrose 4-phosphate + D-Xylulose 5-phosphate <-> D-Fructose 6-phosphate + Glyceraldehyde 3-phosphate | cytosol | 2.2.1.1 | WP_067931783.1 or (WP_067933581.1 and WP_067935091.1) or (WP_067935091.1 and WP_067935094.1) | -
TKT1: Transketolase | Alpha-D-Ribose 5-phosphate + D-Xylulose 5-phosphate <-> Glyceraldehyde 3-phosphate + Sedoheptulose 7-phosphate | cytosol | 2.2.1.1 | WP_067931783.1 or (WP_067933581.1 and WP_067935091.1) or (WP_067935091.1 and WP_067935094.1) | -
G6PDH2r: Glucose 6-phosphate dehydrogenase | D-Glucose 6-phosphate + NADP+ <-> 6-phospho-D-glucono-1,5-lactone + H+ + NADPH | cytosol | 1.1.1.49 | WP_083520842.1 | -
PGL: 6-phosphogluconolactonase | 6-phospho-D-glucono-1,5-lactone + H2O -> 6-Phospho-D-gluconate + H+ | cytosol | 3.1.1.31 | WP_083520945.1 | -
GND: Phosphogluconate dehydrogenase | 6-Phospho-D-gluconate + NADP+ -> CO2 + NADPH + D-Ribulose 5-phosphate | cytosol | 1.1.1.44 | WP_067931812.1 | -
RPE: Ribulose 5-phosphate 3-epimerase | D-Ribulose 5-phosphate <-> D-Xylulose 5-phosphate | cytosol | 5.1.3.1 | WP_067931498.1 | -
RPI: Ribose-5-phosphate isomerase | Alpha-D-Ribose 5-phosphate <-> D-Ribulose 5-phosphate | cytosol | 5.3.1.6 | WP_067930207.1 or WP_067933294.1 | -
G6PI: Glucose 6 phosphate isomerase | D-Glucose 6-phosphate <-> Beta D glucose 6 phosphate | cytosol | 5.3.1.9 | WP_067936209.1 | -

Genes: WP_067934072.1, WP_083520842.1, WP_067936209.1, WP_067931812.1, WP_083520945.1, WP_067931498.1, WP_067930207.1, WP_067933294.1, WP_067930221.1, WP_067933296.1, WP_067931783.1, WP_067933581.1, WP_067935091.1, WP_067935094.1